Cholesterol biosynthesis in Halcyon senegalensis

Class: Steroid biosynthesis. Proteins placed by automatic annotation (unreviewed entries).

Member: diphosphomevalonate decarboxylase (EC 4.1.1.33). Genes: Mvd (HALSEN_R14729, A0A851ZHU5)
  (R)-5-diphosphomevalonate + ATP = isopentenyl diphosphate + ADP + CO2 + phosphate [RHEA:23732]
Member: 7-dehydrocholesterol reductase (EC 1.3.1.21). Genes: Dhcr7 (HALSEN_R09402, A0A851YQ82)
  cholesterol + NADP(+) = 7-dehydrocholesterol + NADPH + H(+) [RHEA:23984]
  7-dehydrodesmosterol + NADPH + H(+) = desmosterol + NADP(+) [RHEA:46740]
Member: Delta(14)-sterol reductase (EC 1.3.1.70). Genes: Lbr (HALSEN_R02044, A0A851YQM9)
  4,4-dimethyl-8,14-cholestadien-3beta-ol + NADPH + H(+) = 4,4-dimethyl-5alpha-cholest-8-en-3beta-ol + NADP(+) [RHEA:46812]
  4,4-dimethyl-5alpha-cholesta-8,24-dien-3beta-ol + NADP(+) = 4,4-dimethyl-5alpha-cholesta-8,14,24-trien-3beta-ol + NADPH + H(+) [RHEA:18561]
  5alpha-cholest-8,14-dien-3beta-ol + NADPH + H(+) = 5alpha-cholest-8-en-3beta-ol + NADP(+) [RHEA:46456]
